Pathway: Phenylalanine metabolism - Candidatus Arsenophonus lipoptenae
KEGG pathway asy00360
Organism: Candidatus Arsenophonus lipoptenae (Prokaryotes > Bacteria > Enterobacteria > Arsenophonus)
The steps and any description are KEGG's general ones. This genome's genes are matched to them by orthology.
Only part of this genome's gene assignments is listed here.
Class: Metabolism > Amino acid metabolism

Reactions:
- Phenylpyruvate <=> L-Phenylalanine. L-Phenylalanine + 2-Oxoglutarate <=> Phenylpyruvate + L-Glutamate (R00694, EC 2.6.1.1). Catalysed by aspartate aminotransferase: aspC (AUT07_00561).
